One subsystem of EMBL GEMs Chlorobaculum limnaeum DSM 1677, a genome-scale metabolic model of Chlorobaculum limnaeum DSM 1677: 11 reactions and 12 genes.
The model file names no subsystems; reactions are grouped by the subsystem or pathway that their identifiers have in BiGG, VMH, KEGG or MetaCyc, so a group may be only a fragment of its pathway.

1. Calcium transport via ABC system, EC 3.6.3.8
   ATP [cytosol] + H2O [cytosol] + Calcium [extracellular space] -> ADP [cytosol] + Calcium [cytosol] + H+ [cytosol] + Phosphate [cytosol]
   Genes: WP_069809731.1

2. Cytochrome oxidase bo3 (ubiquinol-8: 2.5 protons)
   2.5 H+ [cytosol] + 0.5 O2 [cytosol] + Ubiquinol-8 [cytosol] -> H2O [cytosol] + Ubiquinone-8 [cytosol] + 2.5 H+ [extracellular space]

3. Glucose dehydrogenase (ubiquinone-8 as acceptor) (periplasm)
   Ubiquinone-8 [cytosol] + D-Glucose [periplasm] + H2O [periplasm] -> Ubiquinol-8 [cytosol] + D-Gluconate [periplasm] + H+ [periplasm]
   Genes: WP_069809928.1

4. Hydrogenase (ubiquinone-8: 2 protons) (periplasm)
   2 H+ [cytosol] + H2 [cytosol] + Ubiquinone-8 [cytosol] -> Ubiquinol-8 [cytosol] + 2 H+ [periplasm]
   Genes: WP_069810006.1 and WP_069810008.1 and WP_069810010.1

5. Hydrogenase (menaquinone8: 2 protons) (periplasm)
   2 H+ [cytosol] + H2 [cytosol] + Menaquinone 8 [cytosol] -> Menaquinol 8 [cytosol] + 2 H+ [periplasm]
   Genes: WP_069810006.1 and WP_069810008.1 and WP_069810010.1

6. NADH dehydrogenase (menaquinone-8 & 0 protons)
   H+ + Menaquinone 8 + NADH -> Menaquinol 8 + NAD+  (cytosol)
   Genes: WP_069810595.1

7. NADH dehydrogenase (ubiquinone-8 )
   H+ + NADH + Ubiquinone-8 -> NAD+ + Ubiquinol-8  (cytosol)
   Genes: WP_069809593.1 or WP_069810012.1 or WP_069810595.1

8. Thioredoxin reductase (NADPH), EC 1.8.1.9
   H+ + NADPH + Oxidized thioredoxin -> NADP+ + Reduced thioredoxin  (cytosol)
   Genes: WP_069808926.1 or WP_069809708.1 or WP_069809892.1 or (WP_069809708.1 and WP_069809892.1) or (WP_069809892.1 and WP_069809894.1)

9. Hydrogenase (Demethylmenaquinone-8: 2 protons) (periplasm), EC 1.18.99.1
   2-Demethylmenaquinone 8 [cytosol] + 2 H+ [cytosol] + H2 [cytosol] -> 2-Demethylmenaquinol 8 [cytosol] + 2 H+ [periplasm]
   Genes: WP_069810006.1 and WP_069810008.1 and WP_069810010.1

10. Tetrathionate Dehydrogenase Demethylmenaquinol 8 periplasm
   2-Demethylmenaquinol 8 [cytosol] + Tetrathionate [periplasm] -> 2-Demethylmenaquinone 8 [cytosol] + 2 H+ [periplasm] + 2 Thiosulfate [periplasm]

11. NADH dehydrogenase (demethylmenaquinone-8 & 0 protons)
   2-Demethylmenaquinone 8 + H+ + NADH -> 2-Demethylmenaquinol 8 + NAD+  (cytosol)
   Genes: WP_069810595.1

Subsystem: Oxidative Phosphorylation